# Fatty acid biosynthesis - Taylorella asinigenitalis MCE3
KEGG pathway tas00061
Organism: Taylorella asinigenitalis MCE3 (Prokaryotes > Bacteria > Betaproteobacteria > Taylorella)
Derived from the reference map by orthology, which does not show that the pathway is active here.
Class: Metabolism > Lipid metabolism

Fatty acid biosynthesis, elongation (module M00083, complete in this genome)
1. Acetyl-[acyl-carrier protein] + Malonyl-[acyl-carrier protein] => Acetoacetyl-[acp]. Acetyl-[acyl-carrier protein] + Malonyl-[acyl-carrier protein] <=> Acetoacetyl-[acp] + CO2 + Acyl-carrier protein (R04355, EC 2.3.1.179). Catalysed by 3-oxoacyl-[acyl-carrier-protein] synthase II: TASI_0540.
2. Acetoacetyl-[acp] <=> (3R)-3-Hydroxybutanoyl-[acyl-carrier protein]. (3R)-3-Hydroxybutanoyl-[acyl-carrier protein] + NADP+ <=> Acetoacetyl-[acp] + NADPH + H+ (R04533, EC 1.1.1.100). Catalysed by 3-oxoacyl-[acyl-carrier protein] reductase: TASI_0538.
3. (3R)-3-Hydroxybutanoyl-[acyl-carrier protein] <=> But-2-enoyl-[acyl-carrier protein]. (3R)-3-Hydroxybutanoyl-[acyl-carrier protein] <=> But-2-enoyl-[acyl-carrier protein] + H2O (R04428, EC 4.2.1.59). Catalysed by 3-hydroxyacyl-[acyl-carrier-protein] dehydratase: TASI_0878.
4. But-2-enoyl-[acyl-carrier protein] <=> Butyryl-[acp]. Butyryl-[acp] + NAD+ <=> But-2-enoyl-[acyl-carrier protein] + NADH + H+ (R04429, EC 1.3.1.9). Catalysed by enoyl-[acyl-carrier protein] reductase I: TASI_0304. Alternatively: Butyryl-[acp] + NADP+ <=> But-2-enoyl-[acyl-carrier protein] + NADPH + H+ (R04430, EC 1.3.1.10). Catalysed by enoyl-[acyl-carrier protein] reductase I: TASI_0304.
5. Butyryl-[acp] + Malonyl-[acyl-carrier protein] => 3-Oxohexanoyl-[acp]. Butyryl-[acp] + Malonyl-[acyl-carrier protein] <=> 3-Oxohexanoyl-[acp] + CO2 + Acyl-carrier protein (R04952, EC 2.3.1.179). Catalysed by 3-oxoacyl-[acyl-carrier-protein] synthase II: TASI_0540.
6. 3-Oxohexanoyl-[acp] <=> (3R)-3-Hydroxyhexanoyl-[acyl-carrier protein]. (3R)-3-Hydroxyhexanoyl-[acyl-carrier protein] + NADP+ <=> 3-Oxohexanoyl-[acp] + NADPH + H+ (R04953, EC 1.1.1.100). Catalysed by 3-oxoacyl-[acyl-carrier protein] reductase: TASI_0538.
7. (3R)-3-Hydroxyhexanoyl-[acyl-carrier protein] <=> trans-Hex-2-enoyl-[acp]. (3R)-3-Hydroxyhexanoyl-[acyl-carrier protein] <=> trans-Hex-2-enoyl-[acp] + H2O (R04954, EC 4.2.1.59). Catalysed by 3-hydroxyacyl-[acyl-carrier-protein] dehydratase: TASI_0878.
8. trans-Hex-2-enoyl-[acp] <=> Hexanoyl-[acp]. Hexanoyl-[acp] + NAD+ <=> trans-Hex-2-enoyl-[acp] + NADH + H+ (R04955, EC 1.3.1.9). Catalysed by enoyl-[acyl-carrier protein] reductase I: TASI_0304. Alternatively: Hexanoyl-[acp] + NADP+ <=> trans-Hex-2-enoyl-[acp] + NADPH + H+ (R04956, EC 1.3.1.10). Catalysed by enoyl-[acyl-carrier protein] reductase I: TASI_0304.
9. Hexanoyl-[acp] + Malonyl-[acyl-carrier protein] => 3-Oxooctanoyl-[acp]. Hexanoyl-[acp] + Malonyl-[acyl-carrier protein] <=> 3-Oxooctanoyl-[acp] + CO2 + Acyl-carrier protein (R04957, EC 2.3.1.179). Catalysed by 3-oxoacyl-[acyl-carrier-protein] synthase II: TASI_0540.
10. 3-Oxooctanoyl-[acp] <=> (3R)-3-Hydroxyoctanoyl-[acyl-carrier protein]. (3R)-3-Hydroxyoctanoyl-[acyl-carrier protein] + NADP+ <=> 3-Oxooctanoyl-[acp] + NADPH + H+ (R04536, EC 1.1.1.100). Catalysed by 3-oxoacyl-[acyl-carrier protein] reductase: TASI_0538.
11. (3R)-3-Hydroxyoctanoyl-[acyl-carrier protein] <=> trans-Oct-2-enoyl-[acp]. (3R)-3-Hydroxyoctanoyl-[acyl-carrier protein] <=> trans-Oct-2-enoyl-[acp] + H2O (R04537, EC 4.2.1.59). Catalysed by 3-hydroxyacyl-[acyl-carrier-protein] dehydratase: TASI_0878.
12. trans-Oct-2-enoyl-[acp] <=> Octanoyl-[acp]. Octanoyl-[acp] + NAD+ <=> trans-Oct-2-enoyl-[acp] + NADH + H+ (R04958, EC 1.3.1.9). Catalysed by enoyl-[acyl-carrier protein] reductase I: TASI_0304. Alternatively: Octanoyl-[acp] + NADP+ <=> trans-Oct-2-enoyl-[acp] + NADPH + H+ (R04959, EC 1.3.1.10). Catalysed by enoyl-[acyl-carrier protein] reductase I: TASI_0304.
13. Octanoyl-[acp] + Malonyl-[acyl-carrier protein] => 3-Oxodecanoyl-[acp]. Octanoyl-[acp] + Malonyl-[acyl-carrier protein] <=> 3-Oxodecanoyl-[acp] + CO2 + Acyl-carrier protein (R04960, EC 2.3.1.179). Catalysed by 3-oxoacyl-[acyl-carrier-protein] synthase II: TASI_0540.
14. 3-Oxodecanoyl-[acp] <=> (3R)-3-Hydroxydecanoyl-[acyl-carrier protein]. (3R)-3-Hydroxydecanoyl-[acyl-carrier protein] + NADP+ <=> 3-Oxodecanoyl-[acp] + NADPH (R04534, EC 1.1.1.100). Catalysed by 3-oxoacyl-[acyl-carrier protein] reductase: TASI_0538.
15. (3R)-3-Hydroxydecanoyl-[acyl-carrier protein] <=> trans-Dec-2-enoyl-[acp]. (3R)-3-Hydroxydecanoyl-[acyl-carrier protein] <=> trans-Dec-2-enoyl-[acp] + H2O (R04535, EC 4.2.1.59). Catalysed by 3-hydroxyacyl-[acyl-carrier-protein] dehydratase: TASI_0878.
16. trans-Dec-2-enoyl-[acp] <=> Decanoyl-[acp]. Decanoyl-[acp] + NAD+ <=> trans-Dec-2-enoyl-[acp] + NADH + H+ (R04961, EC 1.3.1.9). Catalysed by enoyl-[acyl-carrier protein] reductase I: TASI_0304. Alternatively: Decanoyl-[acp] + NADP+ <=> trans-Dec-2-enoyl-[acp] + NADPH + H+ (R04962, EC 1.3.1.10). Catalysed by enoyl-[acyl-carrier protein] reductase I: TASI_0304.
17. Decanoyl-[acp] + Malonyl-[acyl-carrier protein] => 3-Oxododecanoyl-[acp]. Decanoyl-[acp] + Malonyl-[acyl-carrier protein] <=> 3-Oxododecanoyl-[acp] + CO2 + Acyl-carrier protein (R04963, EC 2.3.1.179). Catalysed by 3-oxoacyl-[acyl-carrier-protein] synthase II: TASI_0540.
18. 3-Oxododecanoyl-[acp] <=> (3R)-3-Hydroxydodecanoyl-[acyl-carrier protein]. (3R)-3-Hydroxydodecanoyl-[acyl-carrier protein] + NADP+ <=> 3-Oxododecanoyl-[acp] + NADPH + H+ (R04964, EC 1.1.1.100). Catalysed by 3-oxoacyl-[acyl-carrier protein] reductase: TASI_0538.
19. (3R)-3-Hydroxydodecanoyl-[acyl-carrier protein] <=> trans-Dodec-2-enoyl-[acp]. (3R)-3-Hydroxydodecanoyl-[acyl-carrier protein] <=> trans-Dodec-2-enoyl-[acp] + H2O (R04965, EC 4.2.1.59). Catalysed by 3-hydroxyacyl-[acyl-carrier-protein] dehydratase: TASI_0878.
20. trans-Dodec-2-enoyl-[acp] <=> Dodecanoyl-[acyl-carrier protein]. Dodecanoyl-[acyl-carrier protein] + NAD+ <=> trans-Dodec-2-enoyl-[acp] + NADH + H+ (R04724, EC 1.3.1.9). Catalysed by enoyl-[acyl-carrier protein] reductase I: TASI_0304. Alternatively: Dodecanoyl-[acyl-carrier protein] + NADP+ <=> trans-Dodec-2-enoyl-[acp] + NADPH + H+ (R04725, EC 1.3.1.10). Catalysed by enoyl-[acyl-carrier protein] reductase I: TASI_0304.
21. Dodecanoyl-[acyl-carrier protein] + Malonyl-[acyl-carrier protein] => 3-Oxotetradecanoyl-[acp]. Dodecanoyl-[acyl-carrier protein] + Malonyl-[acyl-carrier protein] <=> 3-Oxotetradecanoyl-[acp] + CO2 + Acyl-carrier protein (R04726, EC 2.3.1.179). Catalysed by 3-oxoacyl-[acyl-carrier-protein] synthase II: TASI_0540.
22. 3-Oxotetradecanoyl-[acp] <=> (3R)-3-Hydroxytetradecanoyl-[acyl-carrier protein]. (3R)-3-Hydroxytetradecanoyl-[acyl-carrier protein] + NADP+ <=> 3-Oxotetradecanoyl-[acp] + NADPH + H+ (R04566, EC 1.1.1.100). Catalysed by 3-oxoacyl-[acyl-carrier protein] reductase: TASI_0538.
23. (3R)-3-Hydroxytetradecanoyl-[acyl-carrier protein] <=> trans-Tetradec-2-enoyl-[acp]. (3R)-3-Hydroxytetradecanoyl-[acyl-carrier protein] <=> trans-Tetradec-2-enoyl-[acp] + H2O (R04568, EC 4.2.1.59). Catalysed by 3-hydroxyacyl-[acyl-carrier-protein] dehydratase: TASI_0878.
24. trans-Tetradec-2-enoyl-[acp] <=> Tetradecanoyl-[acp]. Tetradecanoyl-[acp] + NAD+ <=> trans-Tetradec-2-enoyl-[acp] + NADH + H+ (R04966, EC 1.3.1.9). Catalysed by enoyl-[acyl-carrier protein] reductase I: TASI_0304. Alternatively: Tetradecanoyl-[acp] + NADP+ <=> trans-Tetradec-2-enoyl-[acp] + NADPH + H+ (R04967, EC 1.3.1.10). Catalysed by enoyl-[acyl-carrier protein] reductase I: TASI_0304.
25. Tetradecanoyl-[acp] + Malonyl-[acyl-carrier protein] => 3-Oxohexadecanoyl-[acp]. Tetradecanoyl-[acp] + Malonyl-[acyl-carrier protein] <=> 3-Oxohexadecanoyl-[acp] + CO2 + Acyl-carrier protein (R04968, EC 2.3.1.179). Catalysed by 3-oxoacyl-[acyl-carrier-protein] synthase II: TASI_0540.
26. 3-Oxohexadecanoyl-[acp] <=> (3R)-3-Hydroxypalmitoyl-[acyl-carrier protein]. (3R)-3-Hydroxypalmitoyl-[acyl-carrier protein] + NADP+ <=> 3-Oxohexadecanoyl-[acp] + NADPH + H+ (R04543, EC 1.1.1.100). Catalysed by 3-oxoacyl-[acyl-carrier protein] reductase: TASI_0538.
27. (3R)-3-Hydroxypalmitoyl-[acyl-carrier protein] <=> trans-Hexadec-2-enoyl-[acp]. (3R)-3-Hydroxypalmitoyl-[acyl-carrier protein] <=> trans-Hexadec-2-enoyl-[acp] + H2O (R04544, EC 4.2.1.59). Catalysed by 3-hydroxyacyl-[acyl-carrier-protein] dehydratase: TASI_0878.
28. trans-Hexadec-2-enoyl-[acp] <=> Hexadecanoyl-[acp]. Hexadecanoyl-[acp] + NAD+ <=> trans-Hexadec-2-enoyl-[acp] + NADH + H+ (R04969, EC 1.3.1.9). Catalysed by enoyl-[acyl-carrier protein] reductase I: TASI_0304. Alternatively: Hexadecanoyl-[acp] + NADP+ <=> trans-Hexadec-2-enoyl-[acp] + NADPH + H+ (R04970, EC 1.3.1.10). Catalysed by enoyl-[acyl-carrier protein] reductase I: TASI_0304.

Fatty acid biosynthesis, initiation (module M00082, complete in this genome)
1. Acetyl-CoA <=> Malonyl-CoA. ATP + Acetyl-CoA + HCO3- <=> ADP + Orthophosphate + Malonyl-CoA (R00742, EC 6.4.1.2). Catalysed by acetyl-CoA carboxylase, biotin carboxylase subunit: TASI_1384; acetyl-CoA carboxylase carboxyl transferase subunit alpha: TASI_0645; acetyl-CoA carboxylase carboxyl transferase subunit beta: TASI_0527; acetyl-CoA carboxylase biotin carboxyl carrier protein: TASI_1385.
2. Malonyl-CoA => Malonyl-[acyl-carrier protein]. Malonyl-CoA + Acyl-carrier protein <=> CoA + Malonyl-[acyl-carrier protein] (R01626, EC 2.3.1.39). Catalysed by [acyl-carrier-protein] S-malonyltransferase: TASI_0537.
3. From the substrate of step 1: Acetyl-CoA => Acetyl-[acyl-carrier protein]. Reaction R01624. No gene is listed for this step.
4. Acetyl-[acyl-carrier protein] + Malonyl-[acyl-carrier protein] => Acetoacetyl-[acp]. Reaction R04355 (TASI_0540), as in step 1 of module M00083.
- Alternative to steps 3-4: Acetyl-CoA + Malonyl-[acyl-carrier protein] => Acetoacetyl-[acp]. Acetyl-CoA + Malonyl-[acyl-carrier protein] <=> Acetoacetyl-[acp] + CoA + CO2 (R10707, EC 2.3.1.180). Catalysed by 3-oxoacyl-[acyl-carrier-protein] synthase III: TASI_0536.

Further reactions
- Acyl-[acyl-carrier protein] + Malonyl-[acyl-carrier protein] => 3-Oxoacyl-[acyl-carrier protein]. Acyl-[acyl-carrier protein] + Malonyl-[acyl-carrier protein] <=> 3-Oxoacyl-[acyl-carrier protein] + CO2 + Acyl-carrier protein (R02768, EC 2.3.1.179). Catalysed by 3-oxoacyl-[acyl-carrier-protein] synthase II: TASI_0540.
- 3-Oxoacyl-[acyl-carrier protein] <=> (3R)-3-Hydroxyacyl-[acyl-carrier protein]. (3R)-3-Hydroxyacyl-[acyl-carrier protein] + NADP+ <=> 3-Oxoacyl-[acyl-carrier protein] + NADPH + H+ (R02767, EC 1.1.1.100). Catalysed by 3-oxoacyl-[acyl-carrier protein] reductase: TASI_0538.
- (3R)-3-Hydroxyacyl-[acyl-carrier protein] <=> trans-2,3-Dehydroacyl-[acyl-carrier protein]. (3R)-3-Hydroxyacyl-[acyl-carrier protein] <=> trans-2,3-Dehydroacyl-[acyl-carrier protein] + H2O (R10208, EC 4.2.1.59). Catalysed by 3-hydroxyacyl-[acyl-carrier-protein] dehydratase: TASI_0878.
- trans-2,3-Dehydroacyl-[acyl-carrier protein] <=> Acyl-[acyl-carrier protein]. Acyl-[acyl-carrier protein] + NAD+ <=> trans-2,3-Dehydroacyl-[acyl-carrier protein] + NADH + H+ (R01403, EC 1.3.1.9). Catalysed by enoyl-[acyl-carrier protein] reductase I: TASI_0304.
- trans-2,3-Dehydroacyl-[acyl-carrier protein] <=> Acyl-[acyl-carrier protein]. Acyl-[acyl-carrier protein] + NADP+ <=> trans-2,3-Dehydroacyl-[acyl-carrier protein] + NADPH + H+ (R01404, EC 1.3.1.10). Catalysed by enoyl-[acyl-carrier protein] reductase I: TASI_0304.
- Hexadecanoyl-[acp] + Malonyl-[acyl-carrier protein] => 3-Oxostearoyl-[acp]. Hexadecanoyl-[acp] + Malonyl-[acyl-carrier protein] <=> 3-Oxostearoyl-[acp] + Acyl-carrier protein + CO2 (R07762, EC 2.3.1.179). Catalysed by 3-oxoacyl-[acyl-carrier-protein] synthase II: TASI_0540.
- 3-Oxostearoyl-[acp] <=> (3R)-3-Hydroxyoctadecanoyl-[acyl-carrier protein]. 3-Oxostearoyl-[acp] + NADPH + H+ <=> (3R)-3-Hydroxyoctadecanoyl-[acyl-carrier protein] + NADP+ (R07763, EC 1.1.1.100). Catalysed by 3-oxoacyl-[acyl-carrier protein] reductase: TASI_0538.
- (3R)-3-Hydroxyoctadecanoyl-[acyl-carrier protein] <=> (2E)-Octadecenoyl-[acp]. (3R)-3-Hydroxyoctadecanoyl-[acyl-carrier protein] <=> (2E)-Octadecenoyl-[acp] + H2O (R07764, EC 2.3.1.-, 4.2.1.-). Catalysed by 3-hydroxyacyl-[acyl-carrier-protein] dehydratase: TASI_0878.
- (2E)-Octadecenoyl-[acp] <=> Octadecanoyl-[acyl-carrier protein]. (2E)-Octadecenoyl-[acp] + NADH + H+ <=> Octadecanoyl-[acyl-carrier protein] + NAD+ (R07765, EC 1.3.1.9). Catalysed by enoyl-[acyl-carrier protein] reductase I: TASI_0304.

Other genes on the map
- TASI_0539: Acyl carrier protein [K02078]

Modules complete in this genome
- Fatty acid biosynthesis, initiation (M00082)
- Fatty acid biosynthesis, elongation (M00083)
